Adenosylcobalamin biosynthesis in Streptomyces echinatus

Class: Cofactor biosynthesis. Proteins placed by automatic annotation (unreviewed entries).

Sub-pathway: cob(II)yrinate a,c-diamide from precorrin-2 (aerobic route)
Step 9 of 10: hydrogenobyrinic acid a,c-diamide synthase (glutamine-hydrolyzing) (EC 6.3.5.9). Genes: cobB (FHS34_006691, A0A7W9Q152)
  hydrogenobyrinate + 2 L-glutamine + 2 ATP + 2 H2O = hydrogenobyrinate a,c-diamide + 2 L-glutamate + 2 ADP + 2 phosphate + 2 H(+) [RHEA:12544]

Sub-pathway: adenosylcobalamin from cob(II)yrinate a,c-diamide
Step 2 of 7: corrinoid adenosyltransferase (EC 2.5.1.17). Genes: FHS34_004852 (A0A7W9PXU6)
  2 cob(II)yrinate a,c diamide + reduced [electron-transfer flavoprotein] + 2 ATP = 2 adenosylcob(III)yrinate a,c-diamide + 2 triphosphate + oxidized [electron-transfer flavoprotein] + 3 H(+) [RHEA:11528]
  2 cob(II)alamin + reduced [electron-transfer flavoprotein] + 2 ATP = 2 adenosylcob(III)alamin + 2 triphosphate + oxidized [electron-transfer flavoprotein] + 3 H(+) [RHEA:28671]
Step 5 of 7: adenosylcobinamide-phosphate guanylyltransferase (EC 2.7.7.62); adenosylcobinamide kinase (EC 2.7.1.156). Genes: FHS34_000879 (A0A7W9PPC7)
  adenosylcob(III)inamide phosphate + GTP + H(+) = adenosylcob(III)inamide-GDP + diphosphate [RHEA:22712]
  adenosylcob(III)inamide + GTP = adenosylcob(III)inamide phosphate + GDP + H(+) [RHEA:15765]
  adenosylcob(III)inamide + ATP = adenosylcob(III)inamide phosphate + ADP + H(+) [RHEA:15769]
Step 7 of 7: adenosylcobinamide-GDP ribazoletransferase (EC 2.7.8.26). Genes: cobS (FHS34_000873, A0A7W9PQA9)
  alpha-ribazole 5'-phosphate + adenosylcob(III)inamide-GDP = adenosylcob(III)alamin 5'-phosphate + GMP + H(+) [RHEA:23560]
  alpha-ribazole + adenosylcob(III)inamide-GDP = adenosylcob(III)alamin + GMP + H(+) [RHEA:16049]

Not placed at a step:
Other members. Genes: cbiM (FHS34_003889, A0A7W9PUT4), cbiN (FHS34_003888, A0A7W9PVG9), FHS34_004944 (A0A7W9PYC6), FHS34_006102 (A0A7W9PZ38), cobD (FHS34_006686, A0A7W9Q056), FHS34_006697 (A0A7W9Q058), cobQ (FHS34_006687, A0A7W9Q0P6), FHS34_006696 (A0A7W9UU15), FHS34_006695 (A0A7W9UU40), FHS34_006692 (A0A7W9UV15)
